EMBL GEMs Actinomyces dentalis DSM 19115, a genome-scale metabolic model of Actinomyces dentalis DSM 19115: subsystems with one or two reactions
The model file names no subsystems; reactions are grouped by the subsystem or pathway that their identifiers have in BiGG, VMH, KEGG or MetaCyc, so a group may be only a fragment of its pathway.

Aromatic Acid Breakdown
1. HPA permease (3HOXPACt2pp)
   H+ [periplasm] + 3 Hydroxyphenylacetic acid [periplasm] → H+ [cytosol] + 3 Hydroxyphenylacetic acid [cytosol]
   Genes: G446_RS18285 [WP_051286043_1]
2. HPA monooxygenase (3HPAOX), EC 1.14.14.9
   H+ + NADH + O2 + 3 Hydroxyphenylacetic acid → H2O + NAD+ + 3-4-Dihydroxyphenylacetate  (cytosol)
   Genes: thiM [WP_026408573_1] and thiD [WP_026408575_1]

Aminosugars metabolism
1. Phosphoacetylglucosamine mutase (ACGAMPM), EC 5.4.2.3
   N-Acetyl-D-glucosamine 6-phosphate ⇌ N-Acetyl-D-glucosamine 1-phosphate  (cytosol)
   Genes: glmM [WP_026408884_1]

Nucleotide Metabolism
1. Adenylate kinase (Inorganic triphosphate) (ADK2), EC 2.7.4.3
   AMP + Inorganic triphosphate ⇌ ADP + Diphosphate  (cytosol)
   Genes: WP_026408795.1

Transport of unknown mechanism
1. Acetamide transport, extracellular (ADtr)
   Acetamide [extracellular space] ⇌ Acetamide [cytosol]

IMP Biosynthesis
1. Phosphoribosylaminoimidazole carboxylase (AIRCr), EC 4.1.1.21
   5-amino-1-(5-phospho-D-ribosyl)imidazole + CO2 ⇌ 5-amino-1-(5-phospho-D-ribosyl)imidazole-4-carboxylate + H+  (cytosol)
   Genes: purE [WP_026408861_1] and WP_084778857.1

TCA cycle
1. Pyruvate dehydrogenase (dihydrolipoamide dehydrogenase) reversible (PDHcr), EC 1.8.1.4
   NAD+ + Dihydrolipoamide → H+ + NADH + Lipoamide  (cytosol)
   Genes: lpdA [WP_026409542_1]
2. Oxoglutarate dehydrogenase (lipoamide) (AKGDa), EC 1.2.4.2
   2-Oxoglutarate + H+ + Lipoamide ⇌ CO2 + S Succinyldihydrolipoamide  (cytosol)

Glycerolipid metabolism
1. Alcohol dehydrogenase  glycerol  NADP (ALCD19y), EC 1.1.1.72
   D-Glyceraldehyde + H+ + NADPH → Glycerol + NADP+  (cytosol)
   Genes: G446_RS0100300 [WP_026408617_1] or G446_RS0102330 [WP_026408922_1]
2. Dihydroxyacetone kinase (DHAK), EC 2.7.1.29
   ATP + Dihydroxyacetone → ADP + Dihydroxyacetone phosphate + H+  (cytosol)
   Genes: G446_RS0111675 [WP_026410279_1]

Redox Metabolism
1. Aldehyde dehydrogenase  formaldehyde  NAD (ALDD1), EC 1.2.1.46
   Formaldehyde + H2O + NAD+ → Formate + 2 H+ + NADH  (cytosol)
   Genes: WP_051285864.1
2. CYTBD2
   2 H+ [cytosol] + Menaquinol 8 [cytosol] + 0.5 O2 [cytosol] → H2O [cytosol] + Menaquinone 8 [cytosol] + 2 H+ [extracellular space]
   Genes: cydB [WP_026409952_1] and cydC [WP_026409953_1] and WP_034469936.1 and cydD [WP_084779134_1]

Other Amino Acid Metabolism
1. Amidase (AMID4), EC 3.5.1.4
   H2O + Acetamide → Acetate + Ammonium  (cytosol)
   Genes: G446_RS16070 [WP_051285667_1]

Ubiquinone Biosynthesis
1. S-adenosylmethione:2-demthylmenaquinone methyltransferase (menaquinone 8) (AMMQT8)
   2-Demethylmenaquinone 8 + S-Adenosyl-L-methionine + H+ → S-Adenosyl-L-homocysteine + Menaquinol 8  (cytosol)
   Genes: G446_RS0109995 [WP_026410037_1]

Starch and sucrose metabolism
1. Beta-glucosidase (BGLA), EC 3.2.1.74
   H2O + Cellobiose → 2 D-Glucose  (cytosol)
   Genes: G446_RS0102475 [WP_034468848_1]
2. Alpha glucosidase (MALT), EC 3.2.1.20
   H2O + Maltose → 2 D-Glucose  (cytosol)
   Genes: G446_RS0107830 [WP_026409742_1] or G446_RS16245 [WP_084779030_1]

Nitrogen metabolism
1. Carbamate kinase (CBMKr), EC 2.7.2.2
   ATP + CO2 + Ammonium ⇌ ADP + Carbamoyl phosphate + 2 H+  (cytosol)
   Genes: WP_026410380.1
2. GLYCL 2 (GLYCL_2), EC 2.1.2.10
   CO2 + 5,10-Methylenetetrahydrofolate + NADH + Ammonium → Glycine + NAD+ + 5,6,7,8-Tetrahydrofolate  (cytosol)
   Genes: G446_RS0108165 [WP_084779092_1]

Cellulose Metabolism
1. Celluase (CELASE2)
   2 H2O + Cellulose (n=6 repeating units) → 3 Cellobiose  (cytosol)

Secondary transporters
1. 2-dehydro-3-deoxy-D-gluconate transport via proton symport, reversible (DDGLCNt2r)
   2-Dehydro-3-deoxy-D-gluconate [extracellular space] + H+ [extracellular space] ⇌ 2-Dehydro-3-deoxy-D-gluconate [cytosol] + H+ [cytosol]
2. D sorbitol transport in via proton symport (SBTt2)
   H+ [extracellular space] + D-Sorbitol [extracellular space] → H+ [cytosol] + D-Sorbitol [cytosol]

Folate biosynthesis
1. Dihydroneopterin aldolase (DHNPA_1)
   Dihydroneopterin → Glycolaldehyde + 2 Amino 4 hydroxy 6 hydroxymethyl 7 8 dihydropteridine  (cytosol)

UTP/CTP de novo Synthesis
1. DHORD3, EC 1.3.3.1
   (S)-Dihydroorotate + Menaquinone 6 ⇌ Orotate + Menaquinol 6  (cytosol)
   Genes: G446_RS0102900 [WP_026409013_1]

Fatty Acid Degradation
1. Fatty acid  CoA ligase  tetradecanoate (FACOAL140)
   ATP + CoA + Tetradecanoate (n-C14:0) → AMP + Diphosphate + Tetradecanoyl-CoA (n-C14:0CoA)  (cytosol)
   Genes: G446_RS16190 [WP_084779023_1]

Phosphate and sulfur
1. FmnRD dependent monooxygenase  methanesulfonate (FDMO_1)
   Methanesulfonate + O2 + Flavin mononucleotide reduced → Formaldehyde + FMN + H+ + H2O + Sulfite  (cytosol)

Energy Metabolism
1. Quinon:iron(III) oxidoreductase (FERIRDe)
   2 Fe3+ [extracellular space] + Ubiquinol [cytosol] → 2 Fe2+ [extracellular space] + 2 H+ [extracellular space] + Ubiquinone [cytosol]

Membrane bioenergetics
1. FMN reductase  NADPH dependent (FMNRy)
   FMN + H+ + NADPH → NADP+ + Flavin mononucleotide reduced  (cytosol)
   Genes: G446_RS0107035 [WP_034469545_1]

Glycine, serine and threonine metabolism
1. Glycine-cleavage complex (GCCa), EC 1.4.4.2
   Glycine + H+ + Lipoylprotein → CO2 + S Aminomethyldihydrolipoylprotein  (cytosol)
   Genes: gcvP [WP_051285778_1]

One carbon pool by folate
1. Glycine cleavage complex (GCCb), EC 2.1.2.10
   5,6,7,8-Tetrahydrofolate + S Aminomethyldihydrolipoylprotein → 5,10-Methylenetetrahydrofolate + Ammonium + Dihydrolipolprotein  (cytosol)
   Genes: G446_RS0108165 [WP_084779092_1]

Glucan Metabolism
1. Glucan hydrolysis by beta-1,4- and beta-1,3 glucosidase (GLS)
   3 H2O + Beta-1,3/1,4-glucan (Barley, n=4, Glc beta1->3,4 Glc) → 4 D-Glucose  (cytosol)
   Genes: G446_RS0102475 [WP_034468848_1]
2. Glucan hydrolysis by beta-1,4- and beta-1,3 glucosidase (GLS2)
   5 H2O + Beta-1,3/1,4-glucan (Barley, n=6, Glc beta1->3,4 Glc) → 6 D-Glucose  (cytosol)
   Genes: G446_RS0102475 [WP_034468848_1]

Glutamate metabolism
1. Glutamate dehydrogenase (NADP) (GLUDy), EC 1.4.1.4
   L-Glutamate + H2O + NADP+ ⇌ 2-Oxoglutarate + H+ + NADPH + Ammonium  (cytosol)
   Genes: gdhA [WP_026410194_1]
2. Glutaminase (GLUNpp), EC 6.3.5.5
   L-Glutamine + H2O → L-Glutamate + Ammonium  (periplasm)
   Genes: G446_RS0106695 [WP_026409581_1]

Glyoxylate Metabolism
1. Glycerate kinase (GLYCK), EC 2.7.1.31
   ATP + (R)-Glycerate → 3-Phospho-D-glycerate + ADP + H+  (cytosol)
   Genes: G446_RS18295 [WP_051286044_1]

Butanoate metabolism
1. HCO3 equilibration reaction (HCO3E), EC 4.2.1.1
   CO2 + H2O ⇌ H+ + Bicarbonate  (cytosol)
   Genes: none (spontaneous)

Glycine, serine, alanine, and threonine metabolism
1. HSDx, EC 1.1.1.3
   L-Homoserine + NAD+ ⇌ L-Aspartate 4-semialdehyde + H+ + NADH  (cytosol)
   Genes: WP_084779084.1

Laminarine Metabolism
1. Laminaribiase (LMN2)
   H2O + Laminaribiose → 2 D-Glucose  (cytosol)
   Genes: G446_RS0102475 [WP_034468848_1]

Vitamins and Cofactor Biosynthesis
1. 2C-methyl-D-erythritol 2,4 cyclodiphosphate dehydratase (MECDPDH4)
   2-C-methyl-D-erythritol 2,4-cyclodiphosphate + H+ + Ferredoxin (reduced form 4:2) → 1-hydroxy-2-methyl-2-(E)-butenyl 4-diphosphate + H2O + Ferredoxin (oxidized form 4:2)  (cytosol)
   Genes: ispG [WP_026409372_1]
2. Phosphopantothenate-cysteine ligase (PPNCL), EC 6.3.2.5
   D-4'-Phosphopantothenate + CTP + L-Cysteine → N-((R)-4-Phosphopantothenoyl)-L-cysteine + CDP + H+ + Phosphate  (cytosol)
   Genes: G446_RS0107440 [WP_026409685_1]

Inositol phosphate metabolism
1. Myo Inositol 1 phosphate synthase (MI1PS), EC 5.5.1.4
   D-Glucose 6-phosphate → 1D-myo-Inositol 1-phosphate  (cytosol)
   Genes: G446_RS0104135 [WP_026409190_1] or WP_084779130.1

NAD Metabolism
1. Nicotinate-mononucleotide adenylyltransferase (NADS2), EC 6.3.5.1
   ATP + Deamino-NAD+ + L-Glutamine + H2O → AMP + L-Glutamate + H+ + NAD+ + Diphosphate  (cytosol)
   Genes: G446_RS0111300 [WP_026410228_1]

Nicotinate and nicotinamide metabolism
1. NAPRTase (NAPRT), EC 2.4.2.11
   H+ + Nicotinate + 5-Phospho-alpha-D-ribose 1-diphosphate → Nicotinate D-ribonucleotide + Diphosphate  (cytosol)
   Genes: G446_RS0104650 [WP_051285656_1]

Purine metabolism
1. Nucleoside diphosphate kinase  ATPIDP (NDPK9), EC 2.7.4.6
   ATP + IDP → ADP + ITP  (cytosol)
   Genes: ndk [WP_026410332_1]

Biomass and maintenance functions
1. Nucleoside-triphosphatase (ATP) (NTP1), EC 3.6.4.9
   ATP + H2O → ADP + H+ + Phosphate  (cytosol)
   Genes: arc [WP_026408622_1] or rsgA [WP_026409893_1] or dnaK [WP_026410426_1]
2. ATP maintenance requirement (ATPM), EC 3.6.1.15, 3.6.1.3, 3.6.1.5
   ATP + H2O → ADP + H+ + Phosphate  (cytosol)
   Genes: none (spontaneous)

Sulfur metabolism
1. PAPSSH, EC 3.6.2.2
   H2O + 3'-Phosphoadenylyl sulfate → 2 H+ + Adenosine 3',5'-bisphosphate + Sulfate  (cytosol)

Propanoate metabolism
1. Propionyl-CoA carboxylase (PPCOAC), EC 6.4.1.3
   ATP + Bicarbonate + Propanoyl-CoA → ADP + H+ + (S)-Methylmalonyl-CoA + Phosphate  (cytosol)
   Genes: G446_RS0109065 [WP_026409910_1]

Respiration
1. Polyphosphate kinase (PPK2r)
   ATP + Diphosphate → ADP + Inorganic triphosphate  (cytosol)
   Genes: ppk2 [WP_026409522_1] or G446_RS18150 [WP_051286026_1]
2. Polyphosphate kinase (PPKr)
   ATP + Phosphate → ADP + Diphosphate  (cytosol)
   Genes: ppk2 [WP_026409522_1]

CoA Biosynthesis
1. 4'-Phosphopantothenate:L-cysteine ligase (PPNCL3), EC 6.3.2.5
   D-4'-Phosphopantothenate + ATP + L-Cysteine → N-((R)-4-Phosphopantothenoyl)-L-cysteine + AMP + H+ + Diphosphate  (cytosol)
   Genes: G446_RS0107440 [WP_026409685_1]

ATP-driven transport
1. Raffinose transport via ABC system (import) (RAFFabc)
   ATP [cytosol] + H2O [cytosol] + Raffinose [extracellular space] → ADP [cytosol] + H+ [cytosol] + Phosphate [cytosol] + Raffinose [cytosol]
   Genes: G446_RS0112300 [WP_026410360_1] and WP_051285991.1 and G446_RS0112310 [WP_084779233_1]

Raffinose Metabolism
1. Raffinose hydrolyzing enzyme (RAFH), EC 3.2.1.26
   H2O + Raffinose → D-Fructose + Melibiose  (cytosol)
   Genes: G446_RS0110630 [WP_026410133_1] or G446_RS15550 [WP_051285593_1] or G446_RS0102825 [WP_084778913_1]

Alternate Carbon source
1. Raffinose hydrolase (RAFHpp), EC 3.2.1.26
   H2O + Raffinose → D-Fructose + Melibiose  (periplasm)
   Genes: G446_RS15550 [WP_051285593_1] or G446_RS0102825 [WP_084778913_1]

Cofactor Metabolism
1. SHCHCS
   Isochorismate + Succinic semialdehyde → 2-Succinyl-6-hydroxy-2,4-cyclohexadiene-1-carboxylate + Pyruvate  (cytosol)

Amino acids and related molecules
1. O succinylhomoserine lyase  methanethiol (SHSL3), EC 4.2.99.9
   O-Succinyl-L-homoserine + Methanethiol → H+ + L-Methionine + Succinate  (cytosol)
   Genes: G446_RS17250 [WP_084779146_1]
2. Tryptophanase  L cysteine (TRPAS1), EC 4.4.1.1, 4.4.1.28, 4.4.1.8
   L-Cysteine + H2O → H+ + Hydrogen sulfide + Ammonium + Pyruvate  (cytosol)
   Genes: G446_RS17250 [WP_084779146_1]

Glycogen and sucrose metabolism
1. Sucrose phosphate synthase (SPS), EC 2.4.1.14
   D-Fructose 6-phosphate + UDPglucose → H+ + Sucrose 6-phosphate + UDP  (cytosol)
   Genes: G446_RS0111520 [WP_026410256_1]

Alanine, aspartate and glutamate metabolism
1. Serine-pyruvate aminotransferase (SPTc), EC 2.6.1.51
   Pyruvate + L-Serine ⇌ L-Alanine + Hydroxypyruvate  (cytosol)
   Genes: G446_RS0101730 [WP_026408832_1]

FUM transport
1. Succinate:fumarate antiporter (SUCFUMt)
   Succinate [cytosol] + Fumarate [extracellular space] ⇌ Fumarate [cytosol] + Succinate [extracellular space]
   Genes: G446_RS0110555 [WP_026410121_1]

Lipopolysaccharide biosynthesis
1. DTDP-4-dehydrorhamnose reductase (TDPDRRr), EC 1.1.1.133
   DTDP-L-rhamnose + NADP+ ⇌ DTDP-4-dehydro-6-deoxy-L-mannose + H+ + NADPH  (cytosol)
   Genes: G446_RS0101785 [WP_026408838_1]

Nucleotide interconversion
1. TMDSf, EC 2.1.1.45
   DUMP + Reduced FMN + 5,10-Methylenetetrahydrofolate → DTMP + FMN + 5,6,7,8-Tetrahydrofolate  (cytosol)

Thiamine metabolism
1. Thiaminase (TMN), EC 3.5.99.2
   H2O + Thiamin → 4-Amino-5-hydroxymethyl-2-methylpyrimidine + 4-Methyl-5-(2-hydroxyethyl)-thiazole + H+  (cytosol)
   Genes: G446_RS0100055 [WP_084778766_1]

Tryptophan metabolism
1. Tryptophan transaminase (TRPTA), EC 2.6.1.27
   2-Oxoglutarate + L-Tryptophan ⇌ L-Glutamate + Indolepyruvate  (cytosol)
   Genes: G446_RS0103695 [WP_026409133_1] or G446_RS0109770 [WP_026410000_1]

Aminosugar metabolism
1. UDP-N-acetyl-D-glucosamine 2-epimerase (Hydrolysis) (UAG2EMA), EC 5.1.3.7
   H2O + UDP-N-acetyl-D-glucosamine → N-Acetyl-D-mannosamine + H+ + UDP  (cytosol)
   Genes: wecB [WP_026408853_1]